# Glutathione metabolism - Loxodonta africana (African savanna elephant)
KEGG pathway lav00480
Organism: Loxodonta africana (African savanna elephant) (Eukaryotes > Animals > Mammals > Proboscidea)
The steps and any description are KEGG's general ones. This genome's genes are matched to them by orthology.
Class: Metabolism > Metabolism of other amino acids

[Glutathione biosynthesis, glutamate => glutathione (module M00118, complete in this genome)]
(1) L-Glutamate => gamma-L-Glutamyl-L-cysteine. ATP + L-Glutamate + L-Cysteine <=> ADP + Orthophosphate + gamma-L-Glutamyl-L-cysteine (R00894, EC 6.3.2.2). Catalysed by glutamate---cysteine ligase catalytic subunit: GCLC (100668966); glutamate---cysteine ligase regulatory subunit: GCLM (100663644).
(2) gamma-L-Glutamyl-L-cysteine => Glutathione. ATP + gamma-L-Glutamyl-L-cysteine + Glycine <=> ADP + Orthophosphate + Glutathione (R00497, EC 6.3.2.3). Catalysed by glutathione synthase: GSS (100666931).

[Further reactions]
gamma-L-Glutamyl-L-cysteine => L-Cysteine + 5-Oxoproline. gamma-L-Glutamyl-L-cysteine <=> 5-Oxoproline + L-Cysteine (R02743, EC 4.3.2.9). Catalysed by gamma-glutamylcyclotransferase: GGCT (100673070).
5-Oxoproline => L-Glutamate. ATP + 5-Oxoproline + 2 H2O <=> ADP + Orthophosphate + L-Glutamate (R00251, EC 3.5.2.9). Catalysed by 5-oxoprolinase (ATP-hydrolysing): OPLAH (100671900).
NADPH + Glutathione disulfide => NADP+ + Glutathione. 2 Glutathione + NADP+ <=> Glutathione disulfide + NADPH + H+ (R00115, EC 1.8.1.7). Catalysed by glutathione reductase (NADPH): GSR (100676514).
Glutathione => Glutathione disulfide. Hydrogen peroxide + 2 Glutathione <=> Glutathione disulfide + 2 H2O (R00274, EC 1.11.1.9). Catalysed by glutathione peroxidase: GPX2 (100656291), GPX6 (100665742), GPX8 (100667201), GPX7 (100667786), GPX3 (100674572), GPX1 (100677731).
Glutathione => Cys-Gly + L-Glutamate. Glutathione + H2O <=> Cys-Gly + L-Glutamate (R00494, EC 3.4.19.13). Catalysed by gamma-glutamyltranspeptidase / glutathione hydrolase: GGT7 (100666365), GGT6 (100676252); gamma-glutamyltranspeptidase / glutathione hydrolase / leukotriene-C4 hydrolase: GGT5 (100659754), GGT1 (100661760).
Cys-Gly => Glycine + L-Cysteine. Cys-Gly + H2O <=> L-Cysteine + Glycine (R00899, EC 3.4.11.1, 3.4.11.2). Catalysed by aminopeptidase N: ANPEP (100662495); cytosol aminopeptidase: LAP3 (100676609).
Glutathione + L-Amino acid => (5-L-Glutamyl)-L-amino acid + Cys-Gly. Glutathione + L-Amino acid <=> Cys-Gly + (5-L-Glutamyl)-L-amino acid (R01262, EC 2.3.2.2). Catalysed by gamma-glutamyltranspeptidase / glutathione hydrolase: GGT7, GGT6; gamma-glutamyltranspeptidase / glutathione hydrolase / leukotriene-C4 hydrolase: GGT5, GGT1.
(5-L-Glutamyl)-L-amino acid <=> 5-Oxoproline + L-Amino acid (R03749, EC 4.3.2.9). Catalysed by gamma-glutamylcyclotransferase: GGCT.
Glutathione => Glutathione disulfide. Insulin + 2 Glutathione <=> Reduced insulin + Glutathione disulfide (R02824, EC 1.8.4.2). Catalysed by protein-disulfide reductase (glutathione): TXNDC12 (100655830).
Glutathione => Glutathione disulfide. Lipid hydroperoxide + 2 Glutathione <=> Lipid + Glutathione disulfide + 2 H2O (R03167, EC 1.11.1.12). Catalysed by phospholipid-hydroperoxide glutathione peroxidase: GPX4 (100675152).
RX + Glutathione => R-S-Glutathione. RX + Glutathione <=> Halide + R-S-Glutathione (R03522, EC 2.5.1.18). Catalysed by glutathione S-transferase: MGST3 (100654331), MGST2 (100654410), MGST1 (100654951), 100659524, 100666354, 100666638, 100666921, GSTM3 (100667211), 100668813, 100669275, 100670040, 100670476, 100670760, GSTA4 (100672857), 100673430, 100674860, 100675090, GSTT4 (100675794), 100677494; prostaglandin-H2 D-isomerase / glutathione transferase: HPGDS (100666840); glutathione S-transferase kappa 1: GSTK1 (100661790); glutathione S-transferase P: GSTP1 (100669606); glutathione transferase: LANCL1 (100670116).
R-S-Glutathione => R-S-Cysteinylglycine + L-Glutamate. R-S-Glutathione + H2O <=> R-S-Cysteinylglycine + L-Glutamate (R03916, EC 2.3.2.2). Catalysed by gamma-glutamyltranspeptidase / glutathione hydrolase: GGT7, GGT6; gamma-glutamyltranspeptidase / glutathione hydrolase / leukotriene-C4 hydrolase: GGT5, GGT1.
R-S-Cysteinylglycine => S-Substituted L-cysteine + Glycine. R-S-Cysteinylglycine + H2O <=> S-Substituted L-cysteine + Glycine (R04951, EC 3.4.11.1, 3.4.11.2). Catalysed by aminopeptidase N: ANPEP; cytosol aminopeptidase: LAP3.
Glutathione => Glutathione disulfide. Protein dithiol + Glutathione disulfide <=> Protein disulfide + 2 Glutathione (R03915, EC 1.8.4.2). Catalysed by protein-disulfide reductase (glutathione): TXNDC12.
Glutathione <=> Cys-Gly + 5-Oxoproline (R11861, EC 4.3.2.7). Catalysed by glutathione-specific gamma-glutamylcyclotransferase: CHAC1 (100671980), CHAC2 (104846607).
Glutathione => Glutathione disulfide. 2 Glutathione + ROOH <=> Glutathione disulfide + H2O + ROH (R12578, EC 1.11.1.27). Catalysed by peroxiredoxin 6: PRDX6 (100659423).
Spermidine => Spermine. S-Adenosylmethioninamine + Spermidine <=> 5'-Methylthioadenosine + Spermine (R02869, EC 2.5.1.22). Catalysed by spermine synthase: SMS (100658418).
Tryparedoxin => Tryparedoxin disulfide. 2'-Deoxyribonucleoside diphosphate + Tryparedoxin disulfide + H2O <=> Ribonucleoside diphosphate + Tryparedoxin (R08363, EC 1.17.4.1). Catalysed by ribonucleoside-diphosphate reductase subunit M1: RRM1 (100677500); ribonucleoside-diphosphate reductase subunit M2: RRM2 (100664945), RRM2B (100673076).
Trypanothione => Trypanothione disulfide. 2'-Deoxyribonucleoside diphosphate + Trypanothione disulfide + H2O <=> Ribonucleoside diphosphate + Trypanothione (R08364, EC 1.17.4.1). Catalysed by ribonucleoside-diphosphate reductase subunit M1: RRM1; ribonucleoside-diphosphate reductase subunit M2: RRM2, RRM2B.
NADP+ => NADPH. Isocitrate + NADP+ <=> 2-Oxoglutarate + CO2 + NADPH + H+ (R00267, EC 1.1.1.42). Catalysed by isocitrate dehydrogenase: IDH1 (100141373), IDH2 (100662212).
NADP+ => NADPH. 6-Phospho-D-gluconate + NADP+ <=> D-Ribulose 5-phosphate + CO2 + NADPH + H+ (R01528, EC 1.1.1.44). Catalysed by 6-phosphogluconate dehydrogenase: PGD (100663705).
NADP+ => NADPH. beta-D-Glucose 6-phosphate + NADP+ <=> D-Glucono-1,5-lactone 6-phosphate + NADPH + H+ (R02736, EC 1.1.1.363, 1.1.1.49). Catalysed by glucose-6-phosphate 1-dehydrogenase: G6PD (100661777).
L-Ornithine => Putrescine. L-Ornithine <=> Putrescine + CO2 (R00670, EC 4.1.1.17). Catalysed by ornithine decarboxylase: ODC1 (100665516).
Putrescine => Spermidine. S-Adenosylmethioninamine + Putrescine <=> 5'-Methylthioadenosine + Spermidine (R01920, EC 2.5.1.16). Catalysed by spermidine synthase: SRM (100661162).
Cadaverine => Aminopropylcadaverine. S-Adenosylmethioninamine + Cadaverine <=> 5'-Methylthioadenosine + Aminopropylcadaverine (R08359, EC 2.5.1.16). Catalysed by spermidine synthase: SRM.

[Modules complete in this genome]
Glutathione biosynthesis, glutamate => glutathione (M00118)
